Glutamine biosynthesis in Acidihalobacter yilgarnensis F5

Genome GCF_001753245.1 (Gammaproteobacteria); 5 of 6 orthologous groups present.

- GlnA, Glutamine synthetase (COG0174; EC 6.3.1.2): BI364_RS04900 (WP_070077798.1, 460 aa), BI364_RS04910 (WP_233279578.1, 449 aa), BI364_RS16140 (WP_197496072.1, 471 aa)
- GltB1, Glutamate synthase domain 1 (COG0067; EC 1.4.1.13): BI364_RS00910 (WP_070077154.1, 1487 aa)
- GltB2, Glutamate synthase domain 2 (COG0069; EC 1.4.1.13): BI364_RS00910 (WP_070077154.1, 1487 aa), BI364_RS03115 (WP_233279572.1, 500 aa), BI364_RS04540 (WP_070077740.1, 498 aa)
- GltB3, Glutamate synthase domain 3 (COG0070; EC 1.4.1.13): BI364_RS00910 (WP_070077154.1, 1487 aa)
- GltD, NADPH-dependent glutamate synthase small chain (COG0493; EC 1.4.1.13): BI364_RS00980 (WP_070077167.1, 467 aa), BI364_RS16790 (WP_070079712.1, 1148 aa)
Not found in this genome: GdhA (COG0334)
